Pectin degradation in Actinoplanes teichomyceticus

Class: Glycan metabolism. Proteins placed by automatic annotation (unreviewed entries).

Sub-pathway: 2-dehydro-3-deoxy-D-gluconate from pectin
Step 1 of 5: pectinesterase (EC 3.1.1.11). Genes: FHX34_10795 (A0A561VG68), FHX34_103573 (A0A561WB03)
  [(1->4)-alpha-D-galacturonosyl methyl ester](n) + n H2O = [(1->4)-alpha-D-galacturonosyl](n) + n methanol + n H(+) [RHEA:22380]
Step 4 of 5: 5-dehydro-4-deoxy-D-glucuronate isomerase (EC 5.3.1.17). Genes: kduI (FHX34_102986, A0A561WKR6)
  5-dehydro-4-deoxy-D-glucuronate = 3-deoxy-D-glycero-2,5-hexodiulosonate [RHEA:23896]
